EMBL GEMs Alicyclobacillus contaminans DSM 17975: genome-scale metabolic model of Alicyclobacillus contaminans DSM 17975
Built automatically with CarveMe from the RefSeq genome (Machado et al. 2018, PMID 30192979).

The model has 1533 reactions, 1087 metabolites and 735 genes. Metabolites by compartment: cytosol 758, extracellular space 166, periplasm 163.
The model file names no subsystems; reactions are grouped by the subsystem or pathway that their identifiers have in BiGG, VMH, KEGG or MetaCyc, so a group may be only a fragment of its pathway.

Subsystems (reactions, genes):
- Exchange and demand reactions: 167, 0
- Glycerophospholipid metabolism: 111, 15
- Cell Envelope Biosynthesis: 103, 48
- Cofactor and Prosthetic Group Biosynthesis: 100, 97
- Transport, Inner Membrane: 93, 43
- Alternate Carbon Metabolism: 92, 86
- Nucleotide Salvage Pathway: 87, 43
- Transport, Outer Membrane Porin: 73, 2
- Transport: 72, 70
- Membrane Lipid Metabolism: 49, 23
- Transport, extracellular: 37, 22
- Reactions with no subsystem: 30, 23
- Arginine and proline metabolism: 29, 31
- Inorganic Ion Transport and Metabolism: 26, 14
- Amino acids and related molecules: 24, 21
- Purine and Pyrimidine Biosynthesis: 21, 21
- Glycolysis / Gluconeogenesis: 20, 29
- Tyrosine, Tryptophan, and Phenylalanine Metabolism: 20, 26
- Valine, leucine, and isoleucine metabolism: 19, 17
- Methionine Metabolism: 19, 11
- Murein Recycling: 14, 7
- Cysteine Metabolism: 14, 16
- Threonine and Lysine Metabolism: 14, 16
- Citric Acid Cycle: 13, 19
- Carbohydrates and related molecules: 11, 10
- Folate Metabolism: 11, 10
- Murein Biosynthesis: 10, 8
- Transport, Outer Membrane: 9, 2
- Oxidative Phosphorylation: 9, 15
- Pentose phosphate pathway: 9, 8
- Histidine metabolism: 8, 9
- Phosphate and sulfur: 8, 2
- Valine, leucine and isoleucine degradation: 7, 13
- Glycine and Serine Metabolism: 7, 7
- Lipids: 6, 7
- Pyruvate metabolism: 6, 8
- Vitamins and Cofactor Biosynthesis: 6, 4
- Alanine and Aspartate Metabolism: 6, 6
- Glycine, serine and threonine metabolism: 6, 6
- Anaplerotic Reactions: 6, 6
- 4 hydroxyphenylacetate catabolism: 5, 5
- Galactose metabolism: 5, 2
- Amino Acid Metabolism: 5, 4
- Sulfur metabolism: 5, 3
- NAD Metabolism: 5, 4
- Aromatic Compounds Degradation, Toluene Pathway: 4, 3
- TCA cycle: 4, 5
- Nitrogen metabolism: 4, 1
- Methylglyoxal Metabolism: 4, 4
- Aromatic Compound degradation: 4, 1
- Pyrimidine metabolism: 4, 3
- Central Metabolism: 4, 9
- Aromatic Acid Breakdown: 3, 4
- Tyrosine metabolism: 3, 2
- Fatty Acid Degradation: 3, 9
- Nucleotide Metabolism: 3, 3
- Glycerolipid metabolism: 3, 6
- Membrane bioenergetics: 3, 5
- Fatty acid activation: 3, 4
- Glyoxylate Metabolism: 3, 3
- Mannan Metabolism: 3, 1
- Nucleotides and nucleic acids: 3, 4
- Pentose and glucuronate interconversions: 3, 2
- Propanoate metabolism: 2, 3
- Nucleotides: 2, 2
- cyanophycin metabolism: 2, 2
- Folate biosynthesis: 2, 2
- Pyrimidine catabolism: 2, 1
- Riboflavin metabolism: 2, 2
- Energy Metabolism: 2, 0
- Photosynthesis: 2, 1
- Glutamate metabolism: 2, 3
- Glyoxylate and dicarboxylate metabolism: 2, 3
- Glycine, serine, alanine, and threonine metabolism: 2, 2
- Fructose and mannose metabolism: 2, 4
- Biomass and maintenance functions: 2, 3
- Gluconeogenesis: 2, 1
- Ubiquinone and other terpenoid-quinone biosynthesis: 1, 1
- Benzoate degradation: 1, 4
- Urea cycle and metabolism of amino groups: 1, 1
- Aromatic Compounds Degradation, B Ketoadipate pathway: 1, 1
- Vitamins & Cofactor Biosynthesis: 1, 1
- Purine metabolism (De novo): 1, 2
- Stickland Reaction: 1, 1
- Redox Metabolism: 1, 2
- beta-Alanine metabolism: 1, 0
- Alanine, aspartate and glutamate metabolism: 1, 1
- Alternate Carbon and Nitrogen source, Amines and Polyamines Metabolism: 1, 1
- Coenzymes and prosthetic groups: 1, 1
- Cellulose Metabolism: 1, 1
- Other function: 1, 1
- UTP/CTP de novo Synthesis: 1, 1
- Fatty Acid Metabolism: 1, 0
- Methane metabolism: 1, 3
- Respiratory chain: 1, 0
- One carbon pool by folate: 1, 1
- Glutathione metabolism: 1, 1
- Butanoate metabolism: 1, 1
- Terpenoid backbone biosynthesis: 1, 1
- Citrate cycle (TCA cycle): 1, 1
- Anaplerotic Pathway: 1, 0
- Starch and sucrose metabolism: 1, 1
- Inositol phosphate metabolism: 1, 0
- 1 2 Propanediol Catabolism: 1, 1
- Inositol Metabolism: 1, 1
- Wood Ljungadhl Pathway: 1, 0
- Nicotinate and nicotinamide metabolism: 1, 1
- Purine metabolism: 1, 1
- Nitrite metabolism: 1, 1
- Photorespiration/Glyoxylate Degredation: 1, 1
- Respiration: 1, 1
- Vitamin B6 metabolism: 1, 1
- ATP-driven transport: 1, 0
- Raffinose Metabolism: 1, 1
- Alternate Carbon source: 1, 1
- Secondary transporters: 1, 0
- Glycogen and sucrose metabolism: 1, 0
- Oxidoreduction of electron transfer metabolites: 1, 1
- SUC transport: 1, 0
- Sulfur Cysteine and methionine metabolism: 1, 1
- Cofactor and Prosthetic Group Metabolism: 1, 5
- Thiamine metabolism: 1, 1
- Tryptophan metabolism: 1, 2
- Aminosugar metabolism: 1, 1

Biomass reaction Biomass reaction: 0.000215957 10-Formyltetrahydrofolate + 0.497466 L-Alanine + 0.000215957 S-Adenosyl-L-methionine + 0.286451 L-Arginine + 0.233442 L-Asparagine + 0.233442 L-Aspartate + 52.4155 ATP + 0.00504062 Calcium + 0.00504062 Chloride + 0.000557809 Coenzyme A + 9.68419e-05 Co2+ + 0.129292 CTP + 0.000686609 Cu2+ + 0.0886878 L-Cysteine + 0.0253397 DATP + 0.0261638 DCTP + 0.0261638 DGTP + 0.0253397 DTTP + 0.000215957 Flavin adenine dinucleotide oxidized + 0.00650293 Fe2+ + 0.00756142 Fe3+ + 0.254849 L-Glutamine + 0.254849 L-Glutamate + 0.59329 Glycine + 0.208303 GTP + 47.0666 H2O + 0.0917461 L-Histidine + 0.281354 L-Isoleucine + 0.189029 Potassium + 0.436303 L-Leucine + 0.332324 L-Lysine + 0.148832 L-Methionine + 0.00840103 Magnesium + 0.000215957 5,10-Methylenetetrahydrofolate + 0.000669178 Mn2+ + 9.68419e-05 Menaquinol 8 + 0.00177318 Nicotinamide adenine dinucleotide + 0.000432883 Nicotinamide adenine dinucleotide phosphate + 0.179414 L-Phenylalanine + 0.214074 L-Proline + 0.000215957 Pyridoxal 5'-phosphate + 0.000215957 Riboflavin + 0.208977 L-Serine + 0.004201 Sulfate + 0.000215957 5,6,7,8-Tetrahydrofolate + 0.000215957 Thiamine diphosphate + 0.245675 L-Threonine + 0.0550478 L-Tryptophan + 0.133541 L-Tyrosine + 0.0968419 Undecaprenyl-diphospho-N-acetylmuramoyl-(N-acetylglucosamine)-L-ala-D-glu-meso-2,6-diaminopimeloyl-D-ala-D-ala + 0.139553 UTP + 0.409798 L-Valine + 0.000330231 Zinc => 52.2462 ADP + 52.2462 H+ + 52.242 Phosphate + 0.749462 Diphosphate